Glycine biosynthesis in Malikia spinosa

Class: Amino-acid biosynthesis. Proteins placed by automatic annotation (unreviewed entries).

Sub-pathway: glycine from L-serine
Step 1 of 1: glycine hydroxymethyltransferase (EC 2.1.2.1). Genes: glyA (C6P61_12255, A0A2S9KCG9)
  (6R)-5,10-methylene-5,6,7,8-tetrahydrofolate + glycine + H2O = (6S)-5,6,7,8-tetrahydrofolate + L-serine [RHEA:15481]
